# BMP10
Organism: Pan troglodytes

Receptors in cell-cell communication lists:
ACVR2A: listed by ConnectomeDB2025; inferred from the human pair; PMID 16049014, 22718755, 35643319
ACVR2B: listed by ConnectomeDB2025; inferred from the human pair; PMID 22718755
ACVRL1: listed by ConnectomeDB2025; inferred from the human pair; PMID 17068149, 22718755, 32238803
BMPR1A: listed by ConnectomeDB2025; inferred from the human pair; PMID 16049014
BMPR1B: listed by ConnectomeDB2025; inferred from the human pair; PMID 16049014
BMPR2: listed by ConnectomeDB2025; inferred from the human pair; PMID 16049014, 22718755, 35643319
ENG: listed by ConnectomeDB2025; inferred from the human pair; PMID 21737454